Organism: Streptomyces mobaraensis. Proteins placed by automatic annotation (unreviewed entries).

Sub-pathway: IMP from hypoxanthine
Step 1 of 1: hypoxanthine phosphoribosyltransferase (EC 2.4.2.8). Genes: hpt (FRZ00_10620, A0A5N5WAI2)
  GMP + diphosphate = guanine + 5-phospho-alpha-D-ribose 1-diphosphate [RHEA:25424]
  IMP + diphosphate = hypoxanthine + 5-phospho-alpha-D-ribose 1-diphosphate [RHEA:17973]

Pathway: IMP biosynthesis via salvage pathway (purine metabolism) in Streptomyces mobaraensis.
